A KEGG organism pathway
Organism: Intrasporangium calvum (Prokaryotes > Bacteria > Actinomycetota > Intrasporangium)
Projected from a reference pathway through KEGG orthologs, so not all of it need apply to this organism.
Only part of this genome's gene assignments is listed here.

Genes
- Intca_0556: isocitrate dehydrogenase, NADP-dependent [K00031; EC 1.1.1.42]
- Intca_0985: Alkylglycerone-phosphate synthase [K00803; EC 2.5.1.26]
- Intca_0734: hydroxymethylglutaryl-CoA lyase [K01640; EC 4.1.3.4]
- Intca_1827: hydroxymethylglutaryl-CoA lyase [K01640; EC 4.1.3.4]
- Intca_0363: AMP-dependent synthetase and ligase [K01897; EC 6.2.1.3]
- Intca_1037: AMP-dependent synthetase and ligase [K01897; EC 6.2.1.3]
- Intca_1412: AMP-dependent synthetase and ligase [K01897; EC 6.2.1.3]
- Intca_1975: AMP-dependent synthetase and ligase [K01897; EC 6.2.1.3]
- Intca_2220: AMP-dependent synthetase and ligase [K01897; EC 6.2.1.3]
- Intca_3553: AMP-dependent synthetase and ligase [K01897; EC 6.2.1.3]
- Intca_2555: NAD(+) diphosphatase [K03426; EC 3.6.1.22]
- Intca_3408: Catalase [K03781; EC 1.11.1.6]
- Intca_3375: Manganese/iron superoxide dismutase [K04564; EC 1.15.1.1]

Name of this pathway: Peroxisome - Intrasporangium calvum
KEGG pathway ica04146
Class: Cellular Processes > Transport and catabolism

Peroxisomes are essential organelles that play a key role in redox signalling and lipid homeostasis. They contribute to many crucial metabolic processes such as fatty acid oxidation, biosynthesis of ether lipids and free radical detoxification. The biogenesis of peroxisomes starts with the early peroxins PEX3, PEX16 and PEX19 and proceeds via several steps. The import of membrane proteins into peroxisomes needs PEX19 for recognition, targeting and insertion via docking at PEX3. Matrix proteins in the cytosol are recognized by peroxisomal targeting signals (PTS) and transported to the docking complex at the peroxisomal membrane. Peroxisomes' deficiencies lead to severe and often fatal inherited peroxisomal disorders (PD). PDs are usually classified in two groups. The first group is disorders of peroxisome biogenesis which include Zellweger syndrome, and the second group is single peroxisomal enzyme deficiencies.
